Pathway: Purine metabolism - Cellulomonas iranensis
KEGG pathway cira00230
Organism: Cellulomonas iranensis (Prokaryotes > Bacteria > Actinomycetota > Cellulomonas)
The steps and any description are KEGG's general ones. This genome's genes are matched to them by orthology.
Class: Metabolism > Nucleotide metabolism

De novo purine biosynthesis, PRPP + glutamine => IMP (module M00048, complete in this genome):
Step 1: 5-Phospho-alpha-D-ribose 1-diphosphate + L-Glutamine => 5-Phosphoribosylamine. 5-Phosphoribosylamine + Diphosphate + L-Glutamate <=> L-Glutamine + 5-Phospho-alpha-D-ribose 1-diphosphate + H2O (R01072, EC 2.4.2.14). Catalysed by amidophosphoribosyltransferase: purF (LFM56_03615).
Step 2: 5-Phosphoribosylamine => 5'-Phosphoribosylglycinamide. ATP + 5-Phosphoribosylamine + Glycine <=> ADP + Orthophosphate + 5'-Phosphoribosylglycinamide (R04144, EC 6.3.4.13). Catalysed by phosphoribosylamine---glycine ligase: purD (LFM56_03290).
Step 3: 5'-Phosphoribosylglycinamide => 5'-Phosphoribosyl-N-formylglycinamide. 10-Formyltetrahydrofolate + 5'-Phosphoribosylglycinamide <=> Tetrahydrofolate + 5'-Phosphoribosyl-N-formylglycinamide (R04325, EC 2.1.2.2). Catalysed by phosphoribosylglycinamide formyltransferase 1: purN (LFM56_05355).
Step 4: 5'-Phosphoribosyl-N-formylglycinamide => 2-(Formamido)-N1-(5'-phosphoribosyl)acetamidine. ATP + 5'-Phosphoribosyl-N-formylglycinamide + L-Glutamine + H2O <=> ADP + Orthophosphate + 2-(Formamido)-N1-(5'-phosphoribosyl)acetamidine + L-Glutamate (R04463, EC 6.3.5.3). Catalysed by phosphoribosylformylglycinamidine synthase subunit PurS: purS (LFM56_03315); phosphoribosylformylglycinamidine synthase subunit PurQ / glutaminase: purQ (LFM56_03320); phosphoribosylformylglycinamidine synthase subunit PurL: purL (LFM56_03440).
Step 5: 2-(Formamido)-N1-(5'-phosphoribosyl)acetamidine => Aminoimidazole ribotide. ATP + 2-(Formamido)-N1-(5'-phosphoribosyl)acetamidine <=> ADP + Orthophosphate + Aminoimidazole ribotide (R04208, EC 6.3.3.1). Catalysed by phosphoribosylformylglycinamidine cyclo-ligase: purM (LFM56_03620).
Step 6: Aminoimidazole ribotide => 5-Carboxyamino-1-(5-phospho-D-ribosyl)imidazole. ATP + Aminoimidazole ribotide + HCO3- <=> ADP + Orthophosphate + 5-Carboxyamino-1-(5-phospho-D-ribosyl)imidazole (R07404, EC 6.3.4.18). Catalysed by 5-(carboxyamino)imidazole ribonucleotide synthase: LFM56_06120.
Step 7: 5-Carboxyamino-1-(5-phospho-D-ribosyl)imidazole <=> 1-(5-Phospho-D-ribosyl)-5-amino-4-imidazolecarboxylate (R07405, EC 5.4.99.18). Catalysed by 5-(carboxyamino)imidazole ribonucleotide mutase: purE (LFM56_06125).
Step 8: 1-(5-Phospho-D-ribosyl)-5-amino-4-imidazolecarboxylate <=> 1-(5'-Phosphoribosyl)-5-amino-4-(N-succinocarboxamide)-imidazole. ATP + 1-(5-Phospho-D-ribosyl)-5-amino-4-imidazolecarboxylate + L-Aspartate <=> ADP + Orthophosphate + 1-(5'-Phosphoribosyl)-5-amino-4-(N-succinocarboxamide)-imidazole (R04591, EC 6.3.2.6). Catalysed by phosphoribosylaminoimidazole-succinocarboxamide synthase: LFM56_03300.
Step 9: 1-(5'-Phosphoribosyl)-5-amino-4-(N-succinocarboxamide)-imidazole <=> 1-(5'-Phosphoribosyl)-5-amino-4-imidazolecarboxamide. 1-(5'-Phosphoribosyl)-5-amino-4-(N-succinocarboxamide)-imidazole <=> Fumarate + 1-(5'-Phosphoribosyl)-5-amino-4-imidazolecarboxamide (R04559, EC 4.3.2.2). Catalysed by adenylosuccinate lyase: purB (LFM56_00845).
Step 10: 1-(5'-Phosphoribosyl)-5-amino-4-imidazolecarboxamide => 1-(5'-Phosphoribosyl)-5-formamido-4-imidazolecarboxamide. 10-Formyltetrahydrofolate + 1-(5'-Phosphoribosyl)-5-amino-4-imidazolecarboxamide <=> Tetrahydrofolate + 1-(5'-Phosphoribosyl)-5-formamido-4-imidazolecarboxamide (R04560, EC 2.1.2.3). Catalysed by phosphoribosylaminoimidazolecarboxamide formyltransferase / IMP cyclohydrolase: purH (LFM56_05360).
Step 11: 1-(5'-Phosphoribosyl)-5-formamido-4-imidazolecarboxamide <=> IMP. IMP + H2O <=> 1-(5'-Phosphoribosyl)-5-formamido-4-imidazolecarboxamide (R01127, EC 3.5.4.10). Catalysed by phosphoribosylaminoimidazolecarboxamide formyltransferase / IMP cyclohydrolase: purH.

Guanine ribonucleotide biosynthesis, IMP => GDP,GTP (module M00050, complete in this genome):
Step 1: IMP => Xanthosine 5'-phosphate. IMP + NAD+ + H2O <=> Xanthosine 5'-phosphate + NADH + H+ (R01130, EC 1.1.1.205). Catalysed by IMP dehydrogenase: guaB (LFM56_05075), LFM56_05080.
Step 2: Xanthosine 5'-phosphate => GMP. ATP + Xanthosine 5'-phosphate + Ammonia <=> AMP + Diphosphate + GMP (R01230, EC 6.3.5.2). Catalysed by GMP synthase (glutamine-hydrolysing): guaA (LFM56_05280). Alternatively: ATP + Xanthosine 5'-phosphate + L-Glutamine + H2O <=> AMP + Diphosphate + GMP + L-Glutamate (R01231, EC 6.3.5.2). Catalysed by GMP synthase (glutamine-hydrolysing): guaA.
Step 3: GMP <=> GDP. ATP + GMP <=> ADP + GDP (R00332, EC 2.7.4.8). Catalysed by guanylate kinase: gmk (LFM56_08985).
Step 4: GDP <=> GTP. ATP + GDP <=> ADP + GTP (R00330, EC 2.7.4.6). Catalysed by nucleoside-diphosphate kinase: ndk (LFM56_10940).

Adenine ribonucleotide biosynthesis, IMP => ADP,ATP (module M00049, complete in this genome):
Step 1: IMP => N6-(1,2-Dicarboxyethyl)-AMP. GTP + IMP + L-Aspartate <=> GDP + Orthophosphate + N6-(1,2-Dicarboxyethyl)-AMP (R01135, EC 6.3.4.4). Catalysed by adenylosuccinate synthase: LFM56_03275.
Step 2: N6-(1,2-Dicarboxyethyl)-AMP => AMP. N6-(1,2-Dicarboxyethyl)-AMP <=> Fumarate + AMP (R01083, EC 4.3.2.2). Catalysed by adenylosuccinate lyase: purB.
Step 3: AMP <=> ADP. ATP + AMP <=> 2 ADP (R00127, EC 2.7.4.3). Catalysed by adenylate kinase: LFM56_04845.
Step 4: ADP <=> ATP. ATP + NDP <=> ADP + Nucleoside triphosphate (R00331, EC 2.7.4.6). Catalysed by nucleoside-diphosphate kinase: ndk.

Deoxyribonucleotide biosynthesis, ADP/GDP/CDP/UDP => dATP/dGTP/dCTP/dUTP (module M00053, complete in this genome):
Step 1: ADP => dADP. dADP + Thioredoxin disulfide + H2O <=> Thioredoxin + ADP (R02017, EC 1.17.4.1). Catalysed by ribonucleoside-diphosphate reductase alpha chain: nrdE (LFM56_16370); ribonucleoside-diphosphate reductase beta chain: nrdF (LFM56_16365).
Step 2: dADP <=> dATP. ATP + dADP <=> ADP + dATP (R01137, EC 2.7.4.6). Catalysed by nucleoside-diphosphate kinase: ndk.
Step 3: New starting compound: GDP => dGDP. dGDP + Thioredoxin disulfide + H2O <=> GDP + Thioredoxin (R02019, EC 1.17.4.1). Catalysed by ribonucleoside-diphosphate reductase alpha chain: nrdE; ribonucleoside-diphosphate reductase beta chain: nrdF.
Step 4: dGDP <=> dGTP. ATP + dGDP <=> ADP + dGTP (R01857, EC 2.7.4.6). Catalysed by nucleoside-diphosphate kinase: ndk.
Step 5: New starting compound: CDP => dCDP. dCDP + Thioredoxin disulfide + H2O <=> Thioredoxin + CDP (R02024, EC 1.17.4.1). Catalysed by ribonucleoside-diphosphate reductase alpha chain: nrdE; ribonucleoside-diphosphate reductase beta chain: nrdF.
Step 6: dCDP => dCTP. ATP + dCDP <=> ADP + dCTP (R02326, EC 2.7.4.6). Catalysed by nucleoside-diphosphate kinase: ndk.
Step 7: New starting compound: UDP => dUDP. dUDP + Thioredoxin disulfide + H2O <=> Thioredoxin + UDP (R02018, EC 1.17.4.1). Catalysed by ribonucleoside-diphosphate reductase alpha chain: nrdE; ribonucleoside-diphosphate reductase beta chain: nrdF.
Step 8: dUDP => dUTP. ATP + dUDP <=> ADP + dUTP (R02331, EC 2.7.4.6). Catalysed by nucleoside-diphosphate kinase: ndk.

Adenine ribonucleotide degradation, AMP => Urate (module M00958, partly present):
Step 1: AMP => IMP. Reaction R00181. No gene is listed for this step.
Step 2: IMP => Inosine. IMP + H2O <=> Inosine + Orthophosphate (R01126, EC 3.1.3.5). Catalysed by 5'-nucleotidase: LFM56_03230.
Step 3: From the substrate of step 1: AMP => Adenosine. AMP + H2O <=> Adenosine + Orthophosphate (R00183, EC 3.1.3.5). Catalysed by 5'-nucleotidase: LFM56_03230.
Step 4: Adenosine => Inosine. Adenosine + H2O <=> Inosine + Ammonia (R01560, EC 3.5.4.4). Catalysed by adenosine deaminase: LFM56_04590, LFM56_13260; purine-nucleoside/S-methyl-5'-thioadenosine phosphorylase / adenosine deaminase: LFM56_10320.
Step 5: Inosine <=> Hypoxanthine. Inosine + Orthophosphate <=> Hypoxanthine + alpha-D-Ribose 1-phosphate (R01863, EC 2.4.2.1). Catalysed by purine-nucleoside phosphorylase: LFM56_13240; purine-nucleoside/S-methyl-5'-thioadenosine phosphorylase / adenosine deaminase: LFM56_10320.
Step 6: Hypoxanthine => Xanthine. Reaction R01768 or R01769. No gene is listed for this step.
Step 7: Xanthine => Urate. Reaction R02103 or R02107. No gene is listed for this step.

Guanine ribonucleotide degradation, GMP => Urate (module M00959, partly present):
Step 1: GMP => Guanosine. GMP + H2O <=> Guanosine + Orthophosphate (R01227, EC 3.1.3.5). Catalysed by 5'-nucleotidase: LFM56_03230.
Step 2: Guanosine <=> Guanine. Guanosine + Orthophosphate <=> Guanine + alpha-D-Ribose 1-phosphate (R02147, EC 2.4.2.1). Catalysed by purine-nucleoside phosphorylase: LFM56_13240; purine-nucleoside/S-methyl-5'-thioadenosine phosphorylase / adenosine deaminase: LFM56_10320.
Step 3: Guanine => Xanthine. Reaction R01676. No gene is listed for this step.
Step 4: Xanthine => Urate. Reaction R02103 or R02107. No gene is listed for this step.

Further reactions:
- D-Ribose 5-phosphate => 5-Phospho-alpha-D-ribose 1-diphosphate. ATP + D-Ribose 5-phosphate <=> AMP + 5-Phospho-alpha-D-ribose 1-diphosphate (R01049, EC 2.7.6.1). Catalysed by ribose-phosphate pyrophosphokinase: LFM56_13955.
- 1-(5'-Phosphoribosyl)-5-amino-4-imidazolecarboxamide <=> 5-Amino-4-imidazolecarboxyamide. 1-(5'-Phosphoribosyl)-5-amino-4-imidazolecarboxamide + Diphosphate <=> 5-Amino-4-imidazolecarboxyamide + 5-Phospho-alpha-D-ribose 1-diphosphate (R04378, EC 2.4.2.7). Catalysed by adenine phosphoribosyltransferase: LFM56_09245.
- Hypoxanthine => IMP. IMP + Diphosphate <=> Hypoxanthine + 5-Phospho-alpha-D-ribose 1-diphosphate (R01132, EC 2.4.2.8). Catalysed by hypoxanthine phosphoribosyltransferase: hpt (LFM56_15335).
- Adenine <=> Deoxyadenosine. Deoxyadenosine + Orthophosphate <=> Adenine + 2-Deoxy-D-ribose 1-phosphate (R02557, EC 2.4.2.1). Catalysed by purine-nucleoside phosphorylase: LFM56_13240.
- dAMP <=> dADP. ATP + dAMP <=> ADP + dADP (R01547, EC 2.7.4.3). Catalysed by adenylate kinase: LFM56_04845.
- dAMP <=> Deoxyadenosine. dAMP + H2O <=> Deoxyadenosine + Orthophosphate (R02088, EC 3.1.3.5). Catalysed by 5'-nucleotidase: LFM56_03230.
- Deoxyadenosine => Deoxyinosine. Deoxyadenosine + H2O <=> Deoxyinosine + Ammonia (R02556, EC 3.5.4.4). Catalysed by adenosine deaminase: LFM56_04590, LFM56_13260.
- Deoxyinosine <=> Hypoxanthine. Deoxyinosine + Orthophosphate <=> Hypoxanthine + 2-Deoxy-D-ribose 1-phosphate (R02748, EC 2.4.2.1). Catalysed by purine-nucleoside phosphorylase: LFM56_13240.
- AMP <=> Adenine. AMP + Diphosphate <=> Adenine + 5-Phospho-alpha-D-ribose 1-diphosphate (R00190, EC 2.4.2.7). Catalysed by adenine phosphoribosyltransferase: LFM56_09245.
- Inosine => Hypoxanthine. Inosine + H2O <=> Hypoxanthine + D-Ribose (R01770, EC 3.2.2.2). Catalysed by inosine/uridine nucleosidase: LFM56_12670.
- Adenosine <=> Adenine. Adenosine + Orthophosphate <=> Adenine + alpha-D-Ribose 1-phosphate (R01561, EC 2.4.2.1). Catalysed by purine-nucleoside phosphorylase: LFM56_13240; purine-nucleoside/S-methyl-5'-thioadenosine phosphorylase / adenosine deaminase: LFM56_10320.
- Xanthine => Xanthosine 5'-phosphate. Xanthosine 5'-phosphate + Diphosphate <=> Xanthine + 5-Phospho-alpha-D-ribose 1-diphosphate (R02142, EC 2.4.2.8). Catalysed by hypoxanthine phosphoribosyltransferase: hpt.
- Xanthosine 5'-phosphate => Xanthosine. Xanthosine 5'-phosphate + H2O <=> Xanthosine + Orthophosphate (R02719, EC 3.1.3.5). Catalysed by 5'-nucleotidase: LFM56_03230.
- Xanthosine <=> Xanthine. Xanthosine + Orthophosphate <=> Xanthine + alpha-D-Ribose 1-phosphate (R02297, EC 2.4.2.1). Catalysed by purine-nucleoside phosphorylase: LFM56_13240.
- ADP => P1,P4-Bis(5'-adenosyl)tetraphosphate. ADP + ATP <=> Orthophosphate + P1,P4-Bis(5'-adenosyl)tetraphosphate (R00126, EC 2.7.7.53). Catalysed by ATP adenylyltransferase: LFM56_09325.
- ATP => 3',5'-Cyclic AMP. ATP <=> 3',5'-Cyclic AMP + Diphosphate (R00089, EC 4.6.1.1). Catalysed by adenylate cyclase: LFM56_13165.
- ATP => dATP. ATP + Formate <=> dATP + CO2 + H2O (R11634, EC 1.1.98.6). Catalysed by ribonucleoside-triphosphate reductase (formate): nrdD (LFM56_16100).
- GMP => IMP. IMP + Ammonia + NADP+ <=> GMP + NADPH + H+ (R01134, EC 1.7.1.7). Catalysed by GMP reductase: LFM56_09720.
- Guanine => GMP. GMP + Diphosphate <=> Guanine + 5-Phospho-alpha-D-ribose 1-diphosphate (R01229, EC 2.4.2.8). Catalysed by hypoxanthine phosphoribosyltransferase: hpt.
- dGTP => dGMP. dGTP + H2O <=> dGMP + Diphosphate (R01855, EC 3.6.1.-). Catalysed by XTP/dITP diphosphohydrolase: rdgB (LFM56_11535).
- dGMP <=> Deoxyguanosine. dGMP + H2O <=> Deoxyguanosine + Orthophosphate (R01968, EC 3.1.3.5). Catalysed by 5'-nucleotidase: LFM56_03230.
- dGMP <=> dGDP. ATP + dGMP <=> ADP + dGDP (R02090, EC 2.7.4.8). Catalysed by guanylate kinase: gmk.
- N6-Succino-2-amino-2'-deoxyadenylate => dZMP. N6-Succino-2-amino-2'-deoxyadenylate <=> dZMP + Fumarate (R12851, EC 4.3.2.2). Catalysed by adenylosuccinate lyase: purB.
- dZMP => dZDP. dZMP + ATP <=> dZDP + ADP (R12852, EC 2.7.4.8). Catalysed by guanylate kinase: gmk.
- dZDP => dZTP. dZDP + ATP <=> dZTP + ADP (R12853, EC 2.7.4.6). Catalysed by nucleoside-diphosphate kinase: ndk.
- Deoxyguanosine <=> Guanine. Deoxyguanosine + Orthophosphate <=> Guanine + 2-Deoxy-D-ribose 1-phosphate (R01969, EC 2.4.2.1). Catalysed by purine-nucleoside phosphorylase: LFM56_13240.
- dGTP => Deoxyguanosine. dGTP + H2O <=> Deoxyguanosine + Triphosphate (R01856, EC 3.1.5.1). Catalysed by dGTPase: LFM56_07180.
- GTP => Guanosine 3'-diphosphate 5'-triphosphate. ATP + GTP <=> AMP + Guanosine 3'-diphosphate 5'-triphosphate (R00429, EC 2.7.6.5). Catalysed by GTP diphosphokinase / guanosine-3',5'-bis(diphosphate) 3'-diphosphatase: LFM56_09240; GTP pyrophosphokinase: LFM56_12220.
- Guanosine 3'-diphosphate 5'-triphosphate <=> Guanosine 3',5'-bis(diphosphate). Guanosine 3'-diphosphate 5'-triphosphate + H2O <=> Guanosine 3',5'-bis(diphosphate) + Orthophosphate (R03409, EC 3.6.1.11, 3.6.1.40). Catalysed by exopolyphosphatase / guanosine-5'-triphosphate,3'-diphosphate pyrophosphatase: LFM56_13815.
- Guanosine 3',5'-bis(diphosphate) <=> GDP. Guanosine 3',5'-bis(diphosphate) + H2O <=> GDP + Diphosphate (R00336, EC 3.1.7.2). Catalysed by GTP diphosphokinase / guanosine-3',5'-bis(diphosphate) 3'-diphosphatase: LFM56_09240.
- GTP => 3',5'-Cyclic GMP. GTP <=> 3',5'-Cyclic GMP + Diphosphate (R00434, EC 4.6.1.1). Catalysed by adenylate cyclase: LFM56_13165.
- GTP => dGTP. GTP + Formate <=> dGTP + CO2 + H2O (R11633, EC 1.1.98.6). Catalysed by ribonucleoside-triphosphate reductase (formate): nrdD.
- IDP <=> ITP. ATP + IDP <=> ADP + ITP (R00722, EC 2.7.4.6). Catalysed by nucleoside-diphosphate kinase: ndk.
- ITP => IMP. ITP + H2O <=> IMP + Diphosphate (R00720, EC 3.6.1.66). Catalysed by XTP/dITP diphosphohydrolase: rdgB.
- alpha-D-Ribose 1-phosphate <=> D-Ribose 5-phosphate (R01057, EC 5.4.2.2). Catalysed by phosphoglucomutase: pgm (LFM56_01910).
- XTP => Xanthosine 5'-phosphate. XTP + H2O <=> Xanthosine 5'-phosphate + Diphosphate (R02720, EC 3.6.1.66). Catalysed by XTP/dITP diphosphohydrolase: rdgB.
- dIDP <=> dITP. ATP + dIDP <=> ADP + dITP (R03530, EC 2.7.4.6). Catalysed by nucleoside-diphosphate kinase: ndk.
- dITP => 2'-Deoxyinosine 5'-phosphate. dITP + H2O <=> 2'-Deoxyinosine 5'-phosphate + Diphosphate (R03531, EC 3.6.1.66). Catalysed by XTP/dITP diphosphohydrolase: rdgB.
- Sulfate => Adenylyl sulfate. ATP + Sulfate <=> Diphosphate + Adenylyl sulfate (R00529, EC 2.7.7.4). Catalysed by sulfate adenylyltransferase subunit 1: LFM56_09635; sulfate adenylyltransferase subunit 2: cysD (LFM56_09630).
- Adenylyl sulfate => P1,P4-Bis(5'-adenosyl)tetraphosphate. Adenylyl sulfate + ATP <=> Sulfate + P1,P4-Bis(5'-adenosyl)tetraphosphate (R01618, EC 2.7.7.53). Catalysed by ATP adenylyltransferase: LFM56_09325.

Other genes on the map:
- LFM56_06855: CYTH domain-containing protein

Modules complete in this genome:
- De novo purine biosynthesis, PRPP + glutamine => IMP (M00048)
- Adenine ribonucleotide biosynthesis, IMP => ADP,ATP (M00049)
- Guanine ribonucleotide biosynthesis, IMP => GDP,GTP (M00050)
- Deoxyribonucleotide biosynthesis, ADP/GDP/CDP/UDP => dATP/dGTP/dCTP/dUTP (M00053)
- PRPP biosynthesis, ribose-5P => PRPP (M00005)
